Organism: Morganella psychrotolerans. Proteins placed by automatic annotation (unreviewed entries).

Sub-pathway: dUMP from dCTP (dUTP route)
Step 1 of 2: dCTP deaminase (EC 3.5.4.13). Genes: dcd (AYY18_09850, A0A1B8H5A8)
  dCTP + H2O + H(+) = dUTP + NH4(+) [RHEA:22680]
Step 2 of 2: dUTP diphosphatase (EC 3.6.1.23). Genes: dut (AYY18_14800, A0A1B8HT33)
  dUTP + H2O = dUMP + diphosphate + H(+) [RHEA:10248]

Pathway: dUMP biosynthesis (pyrimidine metabolism) in Morganella psychrotolerans.
